Pathway: Inositol phosphate metabolism - Deinococcus radiodurans
KEGG pathway dra00562
Organism: Deinococcus radiodurans (Prokaryotes > Bacteria > Deinococcota > Deinococcus)
The steps and any description are KEGG's general ones. This genome's genes are matched to them by orthology.
Class: Metabolism > Carbohydrate metabolism

## Reactions
  1D-myo-Inositol 3-phosphate => myo-Inositol. 1D-myo-Inositol 3-phosphate + H2O <=> myo-Inositol + Orthophosphate (R01187, EC 3.1.3.25). Catalysed by myo-inositol-1(or 4)-monophosphatase: DR_1703.
  Inositol 1-phosphate => myo-Inositol. Inositol 1-phosphate + H2O <=> myo-Inositol + Orthophosphate (R01185, EC 3.1.3.25). Catalysed by myo-inositol-1(or 4)-monophosphatase: DR_1703.
  Glycerone phosphate => D-Glyceraldehyde 3-phosphate. D-Glyceraldehyde 3-phosphate <=> Glycerone phosphate (R01015, EC 5.3.1.1). Catalysed by triosephosphate isomerase (TIM): tpiA (DR_1339).
  myo-Inositol 4-phosphate => myo-Inositol. myo-Inositol 4-phosphate + H2O <=> myo-Inositol + Orthophosphate (R01186, EC 3.1.3.25). Catalysed by myo-inositol-1(or 4)-monophosphatase: DR_1703.

## Compounds on the reference map, across all species
Acetyl-CoA; D-Glucose 6-phosphate; Glycerone phosphate; D-Glyceraldehyde 3-phosphate; myo-Inositol; D-Glucuronate; 3-Oxopropanoate; D-Tagaturonate; 1,2-Diacyl-sn-glycerol; 2,4,6/3,5-Pentahydroxycyclohexanone; Inositol 1-phosphate; 1-Phosphatidyl-D-myo-inositol; Phytic acid; 1D-myo-Inositol 1,4-bisphosphate; 1D-myo-Inositol 1,3,4-trisphosphate; D-myo-Inositol 1,4,5-trisphosphate; 1D-myo-Inositol 1,3,4,5-tetrakisphosphate; 1-Phosphatidyl-1D-myo-inositol 4-phosphate; 1D-myo-Inositol 1,3,4,5,6-pentakisphosphate; myo-Inositol 4-phosphate; D-Bornesitol; L-Bornesitol; 1D-myo-Inositol 3-phosphate; D-myo-Inositol 1,3-bisphosphate; D-myo-Inositol 3,4-bisphosphate; 3D-3,5/4-Trihydroxycyclohexane-1,2-dione; 1D-myo-Inositol 1,3,4,6-tetrakisphosphate; 1D-myo-Inositol 3,4,5,6-tetrakisphosphate; 1-Phosphatidyl-1D-myo-inositol 3-phosphate; D-myo-Inositol 1,2,4,5,6-pentakisphosphate; Inositol 1,2,3,5,6-pentakisphosphate; 1-Phosphatidyl-D-myo-inositol 4,5-bisphosphate; Phosphatidylinositol-3,4,5-trisphosphate; scyllo-Inositol; 2-Deoxy-5-keto-D-gluconic acid; 2-Deoxy-5-keto-D-gluconic acid 6-phosphate; 1-Phosphatidyl-1D-myo-inositol 3,4-bisphosphate; 1D-myo-Inositol 1,4,5,6-tetrakisphosphate; 1-Phosphatidyl-1D-myo-inositol 3,5-bisphosphate; 1-Phosphatidyl-1D-myo-inositol 5-phosphate; 5-Deoxy-D-glucuronate; CDP-1L-myo-inositol; Bis(1L-myo-inositol)-3,1'-phosphate 1-phosphate; 1D-chiro-Inositol; 1-Keto-D-chiro-inositol; 3-Dehydro-scyllo-inosose; 5-Dehydro-L-gluconate

## Related pathways
  Glycolysis / Gluconeogenesis; Citrate cycle (TCA cycle); Glycerophospholipid metabolism
